Glutathione metabolism - Fomitiporia mediterranea
KEGG pathway fme00480
Organism: Fomitiporia mediterranea (Eukaryotes > Fungi > Basidiomycetes > Agaricomycetes)
Derived from the reference map by orthology, which does not show that the pathway is active here.
Class: Metabolism > Metabolism of other amino acids

Glutathione biosynthesis, glutamate => glutathione (module M00118, partly present):
1. L-Glutamate => gamma-L-Glutamyl-L-cysteine. ATP + L-Glutamate + L-Cysteine <=> ADP + Orthophosphate + gamma-L-Glutamyl-L-cysteine (R00894, EC 6.3.2.2). Catalysed by glutamate---cysteine ligase catalytic subunit: FOMMEDRAFT_140740.
2. gamma-L-Glutamyl-L-cysteine => Glutathione. ATP + gamma-L-Glutamyl-L-cysteine + Glycine <=> ADP + Orthophosphate + Glutathione (R00497, EC 6.3.2.3). Catalysed by glutathione synthase: FOMMEDRAFT_137013.

Further reactions:
  5-Oxoproline => L-Glutamate. ATP + 5-Oxoproline + 2 H2O <=> ADP + Orthophosphate + L-Glutamate (R00251, EC 3.5.2.9). Catalysed by 5-oxoprolinase (ATP-hydrolysing): FOMMEDRAFT_158247.
  NADPH + Glutathione disulfide => NADP+ + Glutathione. 2 Glutathione + NADP+ <=> Glutathione disulfide + NADPH + H+ (R00115, EC 1.8.1.7). Catalysed by glutathione reductase (NADPH): FOMMEDRAFT_119713.
  Glutathione => Cys-Gly + L-Glutamate. Glutathione + H2O <=> Cys-Gly + L-Glutamate (R00494, EC 3.4.19.13). Catalysed by gamma-glutamyltranspeptidase / glutathione hydrolase: FOMMEDRAFT_83566; gamma-glutamyltranspeptidase / glutathione hydrolase / leukotriene-C4 hydrolase: FOMMEDRAFT_168289.
  Cys-Gly => Glycine + L-Cysteine. Cys-Gly + H2O <=> L-Cysteine + Glycine (R00899, EC 3.4.11.1, 3.4.13.-). Catalysed by cytosol aminopeptidase: FOMMEDRAFT_168965; Cys-Gly metallodipeptidase DUG1: FOMMEDRAFT_17651.
  Glutathione + L-Amino acid => (5-L-Glutamyl)-L-amino acid + Cys-Gly. Glutathione + L-Amino acid <=> Cys-Gly + (5-L-Glutamyl)-L-amino acid (R01262, EC 2.3.2.2). Catalysed by gamma-glutamyltranspeptidase / glutathione hydrolase: FOMMEDRAFT_83566; gamma-glutamyltranspeptidase / glutathione hydrolase / leukotriene-C4 hydrolase: FOMMEDRAFT_168289.
  RX + Glutathione => R-S-Glutathione. RX + Glutathione <=> Halide + R-S-Glutathione (R03522, EC 2.5.1.18). Catalysed by glutathione S-transferase: FOMMEDRAFT_104821, FOMMEDRAFT_105435, FOMMEDRAFT_112051, FOMMEDRAFT_112727, FOMMEDRAFT_131173, FOMMEDRAFT_136787, FOMMEDRAFT_138957, FOMMEDRAFT_138958, FOMMEDRAFT_139017, FOMMEDRAFT_154776, FOMMEDRAFT_159230, FOMMEDRAFT_159231, FOMMEDRAFT_159235, FOMMEDRAFT_165926, FOMMEDRAFT_165989, FOMMEDRAFT_16871, FOMMEDRAFT_18836, FOMMEDRAFT_23324, FOMMEDRAFT_83258, FOMMEDRAFT_90758, FOMMEDRAFT_90878, FOMMEDRAFT_93606.
  R-S-Glutathione => R-S-Cysteinylglycine + L-Glutamate. R-S-Glutathione + H2O <=> R-S-Cysteinylglycine + L-Glutamate (R03916, EC 2.3.2.2). Catalysed by gamma-glutamyltranspeptidase / glutathione hydrolase: FOMMEDRAFT_83566; gamma-glutamyltranspeptidase / glutathione hydrolase / leukotriene-C4 hydrolase: FOMMEDRAFT_168289.
  R-S-Cysteinylglycine => S-Substituted L-cysteine + Glycine. R-S-Cysteinylglycine + H2O <=> S-Substituted L-cysteine + Glycine (R04951, EC 3.4.11.1, 3.4.13.-). Catalysed by cytosol aminopeptidase: FOMMEDRAFT_168965; Cys-Gly metallodipeptidase DUG1: FOMMEDRAFT_17651.
  Glutathione <=> Cys-Gly + 5-Oxoproline (R11861, EC 4.3.2.7). Catalysed by glutathione-specific gamma-glutamylcyclotransferase: FOMMEDRAFT_107298.
  Glutathione => Glutathione disulfide. 2 Glutathione + ROOH <=> Glutathione disulfide + H2O + ROH (R12578, EC 1.11.1.27). Catalysed by glutaredoxin/glutathione-dependent peroxiredoxin: FOMMEDRAFT_125499.
  Tryparedoxin => Tryparedoxin disulfide. 2'-Deoxyribonucleoside diphosphate + Tryparedoxin disulfide + H2O <=> Ribonucleoside diphosphate + Tryparedoxin (R08363, EC 1.17.4.1). Catalysed by ribonucleoside-diphosphate reductase subunit M1: FOMMEDRAFT_128598; ribonucleoside-diphosphate reductase subunit M2: FOMMEDRAFT_126380.
  Trypanothione => Trypanothione disulfide. 2'-Deoxyribonucleoside diphosphate + Trypanothione disulfide + H2O <=> Ribonucleoside diphosphate + Trypanothione (R08364, EC 1.17.4.1). Catalysed by ribonucleoside-diphosphate reductase subunit M1: FOMMEDRAFT_128598; ribonucleoside-diphosphate reductase subunit M2: FOMMEDRAFT_126380.
  NADP+ => NADPH. Isocitrate + NADP+ <=> 2-Oxoglutarate + CO2 + NADPH + H+ (R00267, EC 1.1.1.42). Catalysed by isocitrate dehydrogenase: FOMMEDRAFT_16963.
  NADP+ => NADPH. 6-Phospho-D-gluconate + NADP+ <=> D-Ribulose 5-phosphate + CO2 + NADPH + H+ (R01528, EC 1.1.1.44). Catalysed by 6-phosphogluconate dehydrogenase: FOMMEDRAFT_83239.
  NADP+ => NADPH. beta-D-Glucose 6-phosphate + NADP+ <=> D-Glucono-1,5-lactone 6-phosphate + NADPH + H+ (R02736, EC 1.1.1.363, 1.1.1.49). Catalysed by glucose-6-phosphate 1-dehydrogenase: FOMMEDRAFT_21613.
  L-Ornithine => Putrescine. L-Ornithine <=> Putrescine + CO2 (R00670, EC 4.1.1.17). Catalysed by ornithine decarboxylase: FOMMEDRAFT_77120.
  Putrescine => Spermidine. S-Adenosylmethioninamine + Putrescine <=> 5'-Methylthioadenosine + Spermidine (R01920, EC 2.5.1.16). Catalysed by spermidine synthase / saccharopine dehydrogenase (NADP+, L-glutamate-forming): FOMMEDRAFT_112965.
  Cadaverine => Aminopropylcadaverine. S-Adenosylmethioninamine + Cadaverine <=> 5'-Methylthioadenosine + Aminopropylcadaverine (R08359, EC 2.5.1.16). Catalysed by spermidine synthase / saccharopine dehydrogenase (NADP+, L-glutamate-forming): FOMMEDRAFT_112965.
